# LOC104243617 targets

Organism: Nicotiana sylvestris
Source: PlantRegMap

Genes with the motif in their promoter (573):
LOC104229275, LOC104246865, LOC104221093, LOC104230841, LOC104231281, LOC104242884, LOC104235106, LOC104239882, LOC104225557, LOC104246377, LOC104218025, LOC104243741, LOC104221252, LOC104212787, LOC104242602, LOC104246629, LOC104224399, LOC104212742, LOC104210316, LOC104244759, LOC104217159, LOC104223803, LOC104225610, LOC104248388, LOC104222363,
LOC104237772, LOC104215200, LOC104235889, LOC104235883, LOC104241412, LOC104211443, LOC104237090, LOC104211650, LOC104220452, LOC104223963, LOC104230681, LOC104241539, LOC104218962, LOC104241097, LOC104222588, LOC104239150, LOC104244673, LOC104220492, LOC104241476, LOC104211272, LOC104216807, TRNAK-UUU, LOC104212826, LOC104242474, LOC104241870,
LOC104243243, LOC104239586, LOC104224782, LOC104235407, LOC104214035, LOC104246141, LOC104228454, TRNAI-AAU, LOC104227164, LOC104223202, LOC104227870, LOC104214614, LOC104243480, LOC104243076, LOC104231685, LOC104228530, LOC104238492, LOC104232189, LOC104246975, LOC104234762, LOC104240391, LOC104243346, LOC104210090, LOC104228837, LOC104234650,
LOC104245399, LOC104238292, LOC104231241, LOC104223780, LOC104221949, LOC104225411, LOC104212567, LOC104228676, LOC104230791, LOC104239217, LOC104236943, LOC104216280, LOC104220578, LOC104214337, LOC104249602, LOC104244155, LOC104217354, LOC104248138, LOC104222739, LOC104249817, LOC104238420, LOC104234027, LOC104213007, LOC104221297, LOC104247742,
LOC104229030, LOC104214158, LOC104235908, LOC104232259, LOC104244018, LOC104225752, LOC104249215, LOC104219380, LOC104220491, LOC104236602, LOC104249470, LOC104229548, LOC104232806, LOC104219374, LOC104224398, LOC104231063, LOC104221477, LOC104226178, LOC104210659, LOC104220493, LOC104239529, LOC104226305, LOC104232680, LOC104240128, LOC104237795,
LOC104229518, LOC104219645, LOC104230010, LOC104222767, LOC104247678, LOC104241215, LOC104229457, LOC104217498, LOC104242740, LOC104248194, LOC104228710, LOC104211297, LOC104249189, LOC104210282, LOC104236712, LOC104240354, LOC104223401, LOC104243117, LOC104219598, LOC104223137, LOC104241557, LOC104218993, LOC104244178, LOC104238567, LOC104246609,
LOC104238419, LOC104225921, LOC104245836, LOC104241422, LOC104225461, LOC104246897, LOC104229053, LOC104212781, LOC104233738, LOC104218699, LOC104229719, LOC104212968, LOC104222324, LOC104226969, LOC104226479, LOC104217603, LOC104247878, LOC104234264, LOC104226572, LOC104210920, LOC104248970, LOC104247238, LOC104231311, LOC104233955, LOC104248187,
LOC104233680, LOC104240553, LOC104241757, LOC104227229, LOC104219349, LOC104223175, LOC104237667, LOC104212311, LOC104220706, LOC104223511, LOC104244418, LOC104219378, LOC104212241, LOC104217921, LOC104213355, LOC104214307, LOC104235492, LOC104210871, LOC104224019, LOC104237545, LOC104240618, LOC104225210, LOC104245335, LOC104232517, LOC104241740,
LOC104237102, LOC104243877, LOC104213296, LOC104229237, LOC104243192, LOC104215458, LOC104230009, LOC104232228, LOC104239712, LOC104229108, LOC104228664, LOC104219210, LOC104225316, LOC104218609, LOC104216998, LOC104248928, LOC104214396, LOC104213652, LOC104242375, LOC104222290, LOC104217522, LOC104232742, LOC104246669, LOC104211805, LOC104228933,
LOC104243472, LOC104249536, LOC104225215, LOC104228724, LOC104246578, LOC104237743, LOC104247893, LOC104225634, LOC104245482, LOC104247620, LOC104246501, TRNAE-CUC, LOC104220307, LOC104216964, LOC104223660, LOC104243845, LOC104239831, LOC104236800, LOC104235333, LOC104246151, LOC104221488, LOC104216744, LOC104239107, LOC104220516, LOC104232815,
LOC104245127, LOC104240788, LOC104242300, LOC104229401, LOC104219509, LOC104226884, LOC104231157, LOC104249857, LOC104242912, LOC104249512, LOC104211998, LOC104244422, LOC104211997, LOC104244745, LOC104232234, LOC104211334, LOC104232750, LOC104225901, LOC104241136, LOC104216999, LOC104241117, LOC104223488, LOC104240176, LOC104240606, LOC104212770,
LOC104238723, LOC104245623, TRNAN-GUU, LOC104217713, LOC104221458, LOC104222042, LOC104238617, LOC104249747, LOC104246797, LOC104225174, LOC104238801, LOC104244487, LOC104214506, LOC104224234, LOC104248964, LOC104224576, LOC104227024, LOC104211105, LOC104246337, LOC104221432, LOC104210107, LOC104222344, LOC104237346, LOC104221322, LOC104215139,
LOC104221139, LOC104215884, LOC104215209, LOC104231488, LOC104211275, LOC104247056, LOC104243527, LOC104226507, LOC104214147, LOC104247784, LOC104220404, LOC104224166, LOC104219541, LOC104242444, LOC104230105, LOC104212620, LOC104248649, LOC104215174, LOC104239902, LOC104242570, LOC104220838, LOC104247673, LOC104215803, LOC104226815, LOC104217497,
LOC104249819, LOC104240986, LOC104249349, LOC104246001, LOC104247153, LOC104233119, LOC104250090, LOC104243688, LOC104230727, LOC104210895, LOC104238122, LOC104246375, LOC104249970, LOC104247614, LOC104228897, LOC104244811, LOC104244557, LOC104217896, LOC104214041, LOC104238539, LOC104231495, LOC104246348, LOC104228015, LOC104217056, LOC104237543,
LOC104225211, LOC104228156, LOC104242441, LOC104242691, LOC104222907, LOC104212527, LOC104235170, LOC104230619, LOC104239716, LOC104217047, TRNAP-AGG, LOC104249975, LOC104215724, LOC104235581, LOC104246515, LOC104227307, LOC104217399, LOC104223272, LOC104225190, LOC104214095, LOC104223520, LOC104222335, LOC104223810, LOC104210915, LOC104240611,
LOC104213442, LOC104230758, LOC104224921, LOC104229792, LOC104222046, LOC104227746, LOC104224361, LOC104230759, LOC104227483, LOC104242443, LOC104215556, LOC104238813, LOC104226798, LOC104245724, LOC104241932, LOC104210095, LOC104236090, LOC104234106, LOC104210654, LOC104232111, LOC104240700, LOC104234049, LOC104246007, LOC104225762, LOC104212243,
LOC104210344, LOC104231200, LOC104244081, LOC104244571, LOC104223817, LOC104247289, LOC104226824, LOC104210417, LOC104226668, LOC104211106, LOC104234864, LOC104226307, LOC104220292, LOC104226623, LOC104218315, LOC104245476, LOC104234201, LOC104231534, LOC104239650, LOC104223376, LOC104249969, LOC104227252, LOC104245543, LOC104220933, LOC104231100,
LOC104234187, LOC104220366, LOC104231433, LOC104222275, LOC104244824, LOC104217905, LOC104240055, LOC104226245, LOC104244845, LOC104215510, LOC104223099, LOC104243052, LOC104213723, LOC104245012, LOC104229955, LOC104221267, LOC104223888, LOC104211749, LOC104214146, LOC104232721, LOC104245801, LOC104216996, LOC104219813, LOC104243843, LOC104236882,
LOC104213038, LOC104220208, LOC104231140, LOC104227743, LOC104248546, LOC104213127, LOC104219143, LOC104245049, LOC104225741, LOC104236666, LOC104220034, LOC104245773, LOC104228255, LOC104246359, LOC104225689, LOC104232246, LOC104235842, LOC104218752, LOC104226103, LOC104227546, LOC104227486, LOC104249185, LOC104246105, LOC104240489, LOC104214540,
LOC104242412, TRNAW-CCA, LOC104215537, LOC104211825, LOC104224357, LOC104220759, LOC104216576, LOC104232277, LOC104215199, LOC104227467, LOC104213226, LOC104244496, LOC104232241, LOC104214450, LOC104227733, LOC104213269, LOC104231643, LOC104225078, LOC104248827, LOC104227205, LOC104249764, LOC104240321, LOC104245503, LOC104235421, LOC104233517,
LOC104226498, LOC104226414, LOC104236488, LOC104249119, LOC104237859, LOC104231248, LOC104226506, LOC104225404, LOC104248531, LOC104211108, LOC104236378, LOC104231851, LOC104240358, LOC104214548, LOC104220164, LOC104226169, LOC104247697, LOC104214145, LOC104227404, LOC104210137, LOC104230535, LOC104225812, LOC104239706, LOC104245589, LOC104246484,
LOC104233908, LOC104249675, LOC104248533, LOC104242524, LOC104229252, LOC104210144, LOC104236100, LOC104246104, LOC104215504, LOC104222776, LOC104238933, LOC104243340, LOC104214232, LOC104226495, LOC104243101, LOC104211950, LOC104214025, LOC104228290, LOC104237616, LOC104249772, LOC104249569, LOC104246070, LOC104236125, LOC104243464, LOC104215287,
LOC104219168, LOC104215004, LOC104233734, LOC104221675, LOC104229048, LOC104236838, LOC104225722, LOC104245074, LOC104220481, LOC104244664, LOC104242555, LOC104239649, LOC104244409, LOC104234147, LOC104213729, TRNAP-UGG, LOC104210418, LOC104229269, LOC104238435, LOC104239106, LOC104232867, LOC104232665, LOC104241308
